Pyridoxine 5'-phosphate biosynthesis in Gracilimonas mengyeensis

Class: Cofactor biosynthesis. Proteins placed by automatic annotation (unreviewed entries).

Sub-pathway: pyridoxine 5'-phosphate from D-erythrose 4-phosphate
Step 3 of 5: phosphoserine transaminase (EC 2.6.1.52). Genes: serC (SAMN06265219_10275, A0A521B6Y6)
  O-phospho-L-serine + 2-oxoglutarate = 3-phosphooxypyruvate + L-glutamate [RHEA:14329]
  4-(phosphooxy)-L-threonine + 2-oxoglutarate = (R)-3-hydroxy-2-oxo-4-phosphooxybutanoate + L-glutamate [RHEA:16573]
Step 4 of 5: 4-hydroxythreonine-4-phosphate dehydrogenase (EC 1.1.1.262). Genes: pdxA (SAMN06265219_107199, A0A521D844)
  4-(phosphooxy)-L-threonine + NAD(+) = 3-amino-2-oxopropyl phosphate + CO2 + NADH [RHEA:32275]
Step 5 of 5: pyridoxine 5'-phosphate synthase (EC 2.6.99.2). Genes: pdxJ (SAMN06265219_11655, A0A521FAA8)
  3-amino-2-oxopropyl phosphate + 1-deoxy-D-xylulose 5-phosphate = pyridoxine 5'-phosphate + phosphate + 2 H2O + H(+) [RHEA:15265]
